Pathway: Cyanoamino acid metabolism - Nocardioides anomalus
KEGG pathway nano00460
Organism: Nocardioides anomalus (Prokaryotes > Bacteria > Actinomycetota > Nocardioides)
Projected from a reference pathway through KEGG orthologs, so not all of it need apply to this organism.
Only part of this genome's gene assignments is listed here.
Class: Metabolism > Metabolism of other amino acids

Reactions
  L-Asparagine => L-Aspartate. L-Asparagine + H2O <=> L-Aspartate + Ammonia (R00485, EC 3.5.1.1). Catalysed by L-asparaginase: G5V58_10790.
  3-Cyano-L-alanine => gamma-Glutamyl-beta-cyanoalanine. 3-Cyano-L-alanine + L-Glutamate <=> gamma-Glutamyl-beta-cyanoalanine + H2O (R03970, EC 2.3.2.2). Catalysed by gamma-glutamyltranspeptidase / glutathione hydrolase: ggt (G5V58_00860).
  3-Aminopropiononitrile => gamma-Glutamyl-beta-aminopropiononitrile. 3-Aminopropiononitrile + L-Glutamate <=> gamma-Glutamyl-beta-aminopropiononitrile + H2O (R03971, EC 2.3.2.2). Catalysed by gamma-glutamyltranspeptidase / glutathione hydrolase: ggt.
  Dhurrin => (S)-4-Hydroxymandelonitrile. Dhurrin + H2O <=> (S)-4-Hydroxymandelonitrile + beta-D-Glucose (R10035, EC 3.2.1.21). Catalysed by beta-glucosidase: G5V58_01750, G5V58_05825; beta-glucosidase: G5V58_18485, G5V58_22225.
  Glycine <=> L-Serine. 5,10-Methylenetetrahydrofolate + Glycine + H2O <=> Tetrahydrofolate + L-Serine (R00945, EC 2.1.2.1). Catalysed by glycine hydroxymethyltransferase: G5V58_13010.
  Prunasin => Mandelonitrile. Prunasin + H2O <=> Mandelonitrile + D-Glucose (R02558, EC 3.2.1.21). Catalysed by beta-glucosidase: G5V58_01750, G5V58_05825; beta-glucosidase: G5V58_18485, G5V58_22225.
  Amygdalin => Prunasin. Prunasin + D-Glucose <=> Amygdalin + H2O (R02985, EC 3.2.1.21). Catalysed by beta-glucosidase: G5V58_01750, G5V58_05825; beta-glucosidase: G5V58_18485, G5V58_22225.
  Lotaustralin => (2R)-2-Hydroxy-2-methylbutanenitrile. Lotaustralin + H2O <=> (2R)-2-Hydroxy-2-methylbutanenitrile + beta-D-Glucose (R10039, EC 3.2.1.21). Catalysed by beta-glucosidase: G5V58_01750, G5V58_05825; beta-glucosidase: G5V58_18485, G5V58_22225.
  Linamarin => Acetone cyanohydrin. Linamarin + H2O <=> Acetone cyanohydrin + beta-D-Glucose (R10040, EC 3.2.1.21). Catalysed by beta-glucosidase: G5V58_01750, G5V58_05825; beta-glucosidase: G5V58_18485, G5V58_22225.
